Pathway: Cysteine and methionine metabolism - Achromobacter pestifer
KEGG pathway apes00270
Organism: Achromobacter pestifer (Prokaryotes > Bacteria > Betaproteobacteria > Achromobacter)
Genes are placed on KEGG's reference pathway by orthology. The organism may not use every step.
Class: Metabolism > Amino acid metabolism

Cysteine and methionine are sulfur-containing amino acids. Cysteine is synthesized from serine through different pathways in different organism groups. In bacteria and plants, cysteine is converted from serine (via acetylserine) by transfer of hydrogen sulfide. In animals, methionine-derived homocysteine is used as sulfur source and its condensation product with serine (cystathionine) is converted to cysteine. Cysteine is metabolized to pyruvate in multiple routes. Methionine is an essential amino acid, which animals cannot synthesize. In bacteria and plants, methionine is synthesized from aspartate. S-Adenosylmethionine (SAM), synthesized from methionine and ATP, is a methyl group donor in many important transfer reactions including DNA methylation for regulation of gene expression. SAM may also be used to regenerate methionine in the methionine salvage pathway.

Methionine biosynthesis, aspartate => homoserine => methionine (module M00017, partly present)
1. L-Aspartate => 4-Phospho-L-aspartate. ATP + L-Aspartate <=> ADP + 4-Phospho-L-aspartate (R00480, EC 2.7.2.4). Catalysed by aspartate kinase: FOC84_23140.
2. 4-Phospho-L-aspartate => L-Aspartate 4-semialdehyde. L-Aspartate 4-semialdehyde + Orthophosphate + NADP+ <=> 4-Phospho-L-aspartate + NADPH + H+ (R02291, EC 1.2.1.11). Catalysed by aspartate-semialdehyde dehydrogenase: asd (FOC84_01730).
3. L-Aspartate 4-semialdehyde <=> L-Homoserine. L-Homoserine + NAD+ <=> L-Aspartate 4-semialdehyde + NADH + H+ (R01773, EC 1.1.1.3). Catalysed by homoserine dehydrogenase: FOC84_03065. Alternatively: L-Homoserine + NADP+ <=> L-Aspartate 4-semialdehyde + NADPH + H+ (R01775, EC 1.1.1.3). Catalysed by homoserine dehydrogenase: FOC84_03065.
4. L-Homoserine <=> O-Succinyl-L-homoserine. Succinyl-CoA + L-Homoserine <=> CoA + O-Succinyl-L-homoserine (R01777, EC 2.3.1.46). Catalysed by homoserine O-acetyltransferase/O-succinyltransferase: FOC84_05225, FOC84_10120.
5. O-Succinyl-L-homoserine => L-Cystathionine. Reaction R03260. No gene is listed for this step.
6. From the product of step 3: L-Homoserine => O-Phospho-L-homoserine. Reaction R01771. No gene is listed for this step.
7. O-Phospho-L-homoserine => L-Cystathionine. Reaction R13363. No gene is listed for this step.
8. L-Cystathionine => L-Homocysteine. L-Cystathionine + H2O <=> L-Homocysteine + Ammonia + Pyruvate (R01286, EC 4.4.1.13). Catalysed by cysteine-S-conjugate beta-lyase: metC (FOC84_12185), metC (FOC84_16415), metC (FOC84_30585).
9. L-Homocysteine => L-Methionine. 5-Methyltetrahydrofolate + L-Homocysteine <=> Tetrahydrofolate + L-Methionine (R00946, EC 2.1.1.13). Catalysed by 5-methyltetrahydrofolate--homocysteine methyltransferase: metH (FOC84_09975). Alternatively: 5-Methyltetrahydropteroyltri-L-glutamate + L-Homocysteine <=> Tetrahydropteroyltri-L-glutamate + L-Methionine (R04405, EC 2.1.1.14). Catalysed by 5-methyltetrahydropteroyltriglutamate--homocysteine methyltransferase: metE (FOC84_03205), FOC84_33015.

Methionine degradation (module M00035, partly present)
1. L-Methionine => S-Adenosyl-L-methionine. Orthophosphate + Diphosphate + S-Adenosyl-L-methionine <=> ATP + L-Methionine + H2O (R00177, EC 2.5.1.6). Catalysed by S-adenosylmethionine synthetase: FOC84_13995.
2. S-Adenosyl-L-methionine => S-Adenosyl-L-homocysteine. Reaction R04858. No gene is listed for this step.
3. S-Adenosyl-L-homocysteine => L-Homocysteine. S-Adenosyl-L-homocysteine + H2O <=> Adenosine + L-Homocysteine (R00192, EC 3.13.2.1). Catalysed by adenosylhomocysteinase: FOC84_14050.
4. L-Serine + L-Homocysteine => L-Cystathionine. Reaction R01290. No gene is listed for this step.

Further reactions
  S-Adenosyl-L-methionine => S-Adenosylmethioninamine. S-Adenosyl-L-methionine + H+ <=> S-Adenosylmethioninamine + CO2 (R00178, EC 4.1.1.50). Catalysed by S-adenosylmethionine decarboxylase: speD (FOC84_23925).
  S-Adenosylmethioninamine => 5'-Methylthioadenosine. S-Adenosylmethioninamine + Putrescine <=> 5'-Methylthioadenosine + Spermidine (R01920, EC 2.5.1.16). Catalysed by spermidine synthase: FOC84_01470, FOC84_11525, FOC84_23900.
  5'-Methylthioadenosine => 5-Methylthio-D-ribose. 5'-Methylthioadenosine + H2O <=> Adenine + 5-Methylthio-D-ribose (R01401, EC 3.2.2.9). Catalysed by adenosylhomocysteine nucleosidase: FOC84_17195.
  5'-Methylthioadenosine => S-Methyl-5-thio-D-ribose 1-phosphate. 5'-Methylthioadenosine + Orthophosphate <=> Adenine + S-Methyl-5-thio-D-ribose 1-phosphate (R01402, EC 2.4.2.28). Catalysed by purine-nucleoside/S-methyl-5'-thioadenosine phosphorylase / adenosine deaminase: pgeF (FOC84_04275).
  4-Methylthio-2-oxobutanoic acid => L-Methionine. 4-Methylthio-2-oxobutanoic acid + L-Glutamate <=> L-Methionine + 2-Oxoglutarate (R07396, EC 2.6.1.57). Catalysed by aromatic-amino-acid transaminase: FOC84_22570, FOC84_25750.
  S-Adenosyl-L-homocysteine => S-Ribosyl-L-homocysteine. S-Adenosyl-L-homocysteine + H2O <=> S-Ribosyl-L-homocysteine + Adenine (R00194, EC 3.2.2.9). Catalysed by adenosylhomocysteine nucleosidase: FOC84_17195.
  L-Serine <=> O-Acetyl-L-serine. L-Serine + Acetyl-CoA <=> O-Acetyl-L-serine + CoA (R00586, EC 2.3.1.30). Catalysed by serine O-acetyltransferase: FOC84_23495.
  L-Methionine => Methanethiol. L-Methionine + H2O <=> Methanethiol + Ammonia + 2-Oxobutanoate (R00654, EC 4.4.1.11). Catalysed by methionine-gamma-lyase: FOC84_24400, FOC84_27220.
  Methanethiol => L-Methionine. O-Acetyl-L-homoserine + Methanethiol <=> L-Methionine + Acetate (R00651, EC 2.5.1.49). Catalysed by O-acetylhomoserine (thiol)-lyase: FOC84_02785, FOC84_30840.
  L-Homoserine => O-Acetyl-L-homoserine. Acetyl-CoA + L-Homoserine <=> CoA + O-Acetyl-L-homoserine (R01776, EC 2.3.1.31). Catalysed by homoserine O-acetyltransferase/O-succinyltransferase: FOC84_05225, FOC84_10120.
  O-Acetyl-L-homoserine => L-Homocysteine. O-Acetyl-L-homoserine + Hydrogen sulfide <=> L-Homocysteine + Acetate (R01287, EC 2.5.1.49). Catalysed by O-acetylhomoserine (thiol)-lyase: FOC84_02785, FOC84_30840.
  O-Acetyl-L-homoserine => L-Homocysteine. O-Acetyl-L-homoserine + Thiosulfate + Thioredoxin + H+ <=> L-Homocysteine + Sulfite + Thioredoxin disulfide + Acetate (R02026). Catalysed by O-acetylhomoserine (thiol)-lyase: FOC84_02785, FOC84_30840.
  2-Oxobutanoate <=> (S)-2-Aminobutanoate. (S)-2-Aminobutanoate + 2-Oxoglutarate <=> 2-Oxobutanoate + L-Glutamate (R10991, EC 2.6.1.42). Catalysed by branched-chain amino acid aminotransferase: FOC84_05050, FOC84_07340.
  (S)-2-Aminobutanoate => gamma-L-Glutamyl-L-2-aminobutyrate. ATP + L-Glutamate + (S)-2-Aminobutanoate <=> ADP + Orthophosphate + gamma-L-Glutamyl-L-2-aminobutyrate (R10993, EC 6.3.2.2). Catalysed by glutamate---cysteine ligase: FOC84_10175.
  L-Cysteine <=> Pyruvate. L-Cysteine + H2O <=> Hydrogen sulfide + Pyruvate + Ammonia (R00782, EC 4.4.1.13). Catalysed by cysteine-S-conjugate beta-lyase: metC.
  3-Sulfino-L-alanine <=> L-Alanine + Sulfur dioxide (R00863, EC 4.1.1.12). Catalysed by aspartate 4-decarboxylase: FOC84_03915.
  3-Sulfino-L-alanine => 3-Sulfinylpyruvate. 3-Sulfino-L-alanine + 2-Oxoglutarate <=> 3-Sulfinylpyruvate + L-Glutamate (R02619, EC 2.6.1.1). Catalysed by aspartate aminotransferase: FOC84_18325.
  Mercaptopyruvate => 3-Mercaptolactate. 3-Mercaptolactate + NAD+ <=> Mercaptopyruvate + NADH + H+ (R03104, EC 1.1.1.27). Catalysed by L-lactate dehydrogenase: FOC84_14405.
  Mercaptopyruvate => Pyruvate. Mercaptopyruvate + Thioredoxin <=> Hydrogen sulfide + Pyruvate + Thioredoxin disulfide (R03105, EC 2.8.1.2). Catalysed by thiosulfate/3-mercaptopyruvate sulfurtransferase: FOC84_03500.
  L-Cysteine <=> Mercaptopyruvate. L-Cysteine + 2-Oxoglutarate <=> Mercaptopyruvate + Glutamate (R00896, EC 2.6.1.1). Catalysed by aspartate aminotransferase: FOC84_18325.
  L-Cysteate <=> 3-Sulfopyruvate. L-Cysteate + 2-Oxoglutarate <=> 3-Sulfopyruvate + L-Glutamate (R02433, EC 2.6.1.1). Catalysed by aspartate aminotransferase: FOC84_18325.
  L-Cystine => Thiocysteine. L-Cystine + H2O <=> Pyruvate + Ammonia + Thiocysteine (R02408, EC 4.4.1.13). Catalysed by cysteine-S-conjugate beta-lyase: metC.
  L-Serine => Dehydroalanine. L-Serine <=> Dehydroalanine + H2O (R00590, EC 4.3.1.17). Catalysed by L-serine dehydratase: FOC84_03515; L-serine/L-threonine ammonia-lyase: FOC84_08920.
  O-Phospho-L-serine <=> 3-Phosphonooxypyruvate. O-Phospho-L-serine + 2-Oxoglutarate <=> 3-Phosphonooxypyruvate + L-Glutamate (R04173, EC 2.6.1.52). Catalysed by phosphoserine aminotransferase: serC (FOC84_04025), serC (FOC84_16965).
  3-Phosphonooxypyruvate <=> 3-Phospho-D-glycerate. 3-Phospho-D-glycerate + NAD+ <=> 3-Phosphonooxypyruvate + NADH + H+ (R01513, EC 1.1.1.95). Catalysed by D-3-phosphoglycerate dehydrogenase / 2-oxoglutarate reductase: FOC84_07245, serA (FOC84_10065), FOC84_24875, FOC84_28990.
  1-Aminocyclopropane-1-carboxylate => 2-Oxobutanoate. 1-Aminocyclopropane-1-carboxylate + H2O <=> 2-Oxobutanoate + Ammonia (R00997, EC 3.5.99.7). Catalysed by 1-aminocyclopropane-1-carboxylate deaminase: FOC84_04380.
  O-Acetyl-L-serine => S-Sulfo-L-cysteine. O-Acetyl-L-serine + Thiosulfate <=> S-Sulfo-L-cysteine + Acetate (R03132, EC 2.5.1.144). Catalysed by S-sulfo-L-cysteine synthase (O-acetyl-L-serine-dependent): cysM (FOC84_03960).
  L-Methionine S-oxide => L-Methionine. L-Methionine + Thioredoxin disulfide + H2O <=> L-Methionine S-oxide + Thioredoxin (R02025, EC 1.8.4.14). Catalysed by L-methionine (R)-S-oxide reductase: FOC84_13605.
  (S)-3-Sulfolactate <=> 3-Sulfopyruvate. (S)-3-Sulfolactate + NAD+ <=> 3-Sulfopyruvate + NADH + H+ (R05693, EC 1.1.1.310). Catalysed by (S)-sulfolactate dehydrogenase: FOC84_10145.
  (2R)-3-Sulfolactate <=> 3-Sulfopyruvate. (2R)-3-Sulfolactate + NAD+ <=> 3-Sulfopyruvate + NADH + H+ (R07136, EC 1.1.1.37). Catalysed by malate dehydrogenase: FOC84_04460.
  (2R)-3-Sulfolactate <=> 3-Sulfopyruvate. (2R)-3-Sulfolactate + NADP+ <=> 3-Sulfopyruvate + NADPH + H+ (R07137, EC 1.1.1.338). Catalysed by (2R)-3-sulfolactate dehydrogenase (NADP+): FOC84_10150.
  (2R)-3-Sulfolactate => HSO3- + Pyruvate. (2R)-3-Sulfolactate <=> Pyruvate + HSO3- (R07633, EC 4.4.1.24). Catalysed by (2R)-sulfolactate sulfo-lyase subunit alpha: FOC84_10130; (2R)-sulfolactate sulfo-lyase subunit beta: FOC84_10135.

Compounds on the reference map, across all species
S-Adenosyl-L-methionine; S-Adenosyl-L-homocysteine; Pyruvate; L-Alanine; L-Aspartate; Glutathione; Sulfate; L-Serine; L-Methionine; Sulfite; L-Cysteine; 2-Oxobutanoate; L-Homocysteine; 5'-Methylthioadenosine; 3-Phospho-D-glycerate; L-Homoserine; Hydrogen sulfide; Methanethiol; L-Aspartate 4-semialdehyde; L-Cystine; L-Cysteate; 3-Sulfino-L-alanine; D-Cysteine; Mercaptopyruvate; O-Acetyl-L-serine; O-Phospho-L-serine; O-Acetyl-L-homoserine; O-Succinyl-L-homoserine; S-Adenosylmethioninamine; 4-Methylthio-2-oxobutanoic acid; 1-Aminocyclopropane-1-carboxylate; L-Homocystine; Thiocysteine; Dehydroalanine; L-Cystathionine; (S)-2-Aminobutanoate; L-Methionine S-oxide; 4-Phospho-L-aspartate; 5-Methylthio-D-ribose; N-Formylmethionine; 3-Phosphonooxypyruvate; S-Inosyl-L-homocysteine; S-Ribosyl-L-homocysteine; S-Methyl-5-thio-D-ribose 1-phosphate; S-Methyl-5-thio-D-ribulose 1-phosphate; Nicotianamine; Aminoacyl-L-methionine; S-Glutathionyl-L-cysteine; 3-Sulfinylpyruvate; 3-Sulfopyruvate; 3-Mercaptolactate; S-Sulfo-L-cysteine; Ethylene; 3-(Methylthio)propanoate; Sulfur dioxide; 1-Deoxy-D-xylulose 5-phosphate; HSO3-; (S)-3-Sulfolactate; (2R)-3-Sulfolactate; 1,2-Dihydroxy-5-(methylthio)pent-1-en-3-one; 2,3-Diketo-5-methylthiopentyl-1-phosphate; 2-Hydroxy-3-keto-5-methylthiopentenyl-1-phosphate; N-Acyl-L-homoserine lactone; 5'-S-Methyl-5'-thioinosine; gamma-L-Glutamyl-L-2-aminobutyrate; Ophthalmate; S-Methyl-1-thio-D-xylulose 5-phosphate

Related pathways
  Glycolysis / Gluconeogenesis; Alanine, aspartate and glutamate metabolism; Glycine, serine and threonine metabolism; Valine, leucine and isoleucine biosynthesis; Taurine and hypotaurine metabolism; Glutathione metabolism; Pyruvate metabolism; Propanoate metabolism; Pantothenate and CoA biosynthesis; Terpenoid backbone biosynthesis; Sulfur metabolism
